Organism: Coffea canephora
Source: MapMan bin assignment (PLAZA 5.0)

Component SecA2 (1):
Cc10_g12660

Component SecY2 (1):
Cc01_g19540

Component SecE2 (1):
Cc09_g10330

MapMan bin: Protein translocation > chloroplast > inner envelope Sec2 post-import insertion system
Identifier: 23.1.4
Parent bin: Protein translocation > chloroplast
Child terms with annotated genes: Protein translocation > chloroplast > inner envelope Sec2 post-import insertion system > component SecA2 (1); Protein translocation > chloroplast > inner envelope Sec2 post-import insertion system > component SecY2 (1); Protein translocation > chloroplast > inner envelope Sec2 post-import insertion system > component SecE2 (1)
